One subsystem of EMBL GEMs Sphingopyxis macrogoltabida 203, a genome-scale metabolic model of Sphingopyxis macrogoltabida 203: 6 reactions and 6 genes.
The model file names no subsystems; reactions are grouped by the subsystem or pathway that their identifiers have in BiGG, VMH, KEGG or MetaCyc, so a group may be only a fragment of its pathway.

reaction | equation | compartment | EC | gene rule | PMID
Lacaldehyde reductase (R-propane-1,2-diol forming) | H+ + D-Lactaldehyde + NADH <-> (R)-Propane-1,2-diol + NAD+ | cytosol | 1.1.1.77 | WP_082396072.1 | -
Methylglyoxal synthase | Dihydroxyacetone phosphate -> Methylglyoxal + Phosphate | cytosol | 4.2.3.3 | WP_054731730.1 (can also be spontaneous) | -
Aldose reductase (methylglyoxal) | H+ + Methylglyoxal + NADPH -> Acetol + NADP+ | cytosol | 1.1.1.- | WP_054731962.1 | -
L-Lactaldehyde:NADP+ 1-oxidoreductase | H+ + Methylglyoxal + NADPH -> L-Lactaldehyde + NADP+ | cytosol | 1.2.1.49 | WP_054726725.1 | -
Lactoylglutathione lyase | Reduced glutathione + Methylglyoxal -> (R)-S-Lactoylglutathione | cytosol | 4.4.1.5 | WP_054724940.1 | -
Hydroxyacylglutathione hydrolase | H2O + (R)-S-Lactoylglutathione -> Reduced glutathione + H+ + D-Lactate | cytosol | 3.1.2.6 | WP_054725930.1 | -

Genes: WP_054731962.1, WP_054725930.1, WP_054726725.1, WP_082396072.1, WP_054724940.1, WP_054731730.1

Subsystem: Methylglyoxal Metabolism